A KEGG organism pathway
Organism: Allosphingosinicella flava (Prokaryotes > Bacteria > Alphaproteobacteria > Allosphingosinicella)
Genes are placed on KEGG's reference pathway by orthology. The organism may not use every step.

Genes
recJ (IC614_11515): single-stranded-DNA-specific exonuclease RecJ [K07462; EC 3.1.-.-]
ssb (IC614_02865): single-stranded DNA-binding protein [K03111]
ssb (IC614_10105): single-stranded DNA-binding protein [K03111]
recF (IC614_09780): DNA replication/repair protein RecF [K03629]
recO (IC614_05305): DNA repair protein RecO [K03584]
recR (IC614_03285): recombination protein RecR [K06187]
recA (IC614_03500): recombinase RecA [K03553]
polA (IC614_09150): DNA polymerase I [K02335; EC 2.7.7.7]
ruvA (IC614_10410): Holliday junction branch migration protein RuvA [K03550]
ruvB (IC614_10415): Holliday junction branch migration DNA helicase RuvB [K03551; EC 5.6.2.4]
ruvC (IC614_10405): crossover junction endodeoxyribonuclease RuvC [K01159; EC 3.1.21.10]
recG (IC614_04025): ATP-dependent DNA helicase RecG [K03655; EC 5.6.2.4]
dnaE (IC614_04520): DNA polymerase III subunit alpha [K02337; EC 2.7.7.7]
IC614_09785: DNA polymerase III subunit beta [K02338; EC 2.7.7.7]
IC614_04400: DNA polymerase III subunit gamma/tau [K02343; EC 2.7.7.7]
holA (IC614_09330): DNA polymerase III subunit delta [K02340; EC 2.7.7.7]
IC614_03660: DNA polymerase III subunit delta' [K02341; EC 2.7.7.7]
dnaQ (IC614_09405): DNA polymerase III subunit epsilon [K02342; EC 2.7.7.7]
IC614_03415: DNA polymerase III subunit chi [K02339; EC 2.7.7.7]
IC614_01105: primosomal protein N' [K04066; EC 5.6.2.4]

The pathway described above: Homologous recombination - Allosphingosinicella flava
KEGG pathway sflv03440
Class: Genetic Information Processing > Replication and repair
